Organism: Solanum tuberosum
Source: MapMan bin assignment (Mercator4 v7, UniTato)

ATPase component (1):
Soltu.DM.04G011500

Component *(ARP5) (1):
Soltu.DM.06G008800

Component *(ARP9) (1):
Soltu.DM.09G026070

Component *(IES6) (1):
Soltu.DM.06G002770

Component *(IES2) (3):
Soltu.DM.01G024990, Soltu.DM.01G040290, Soltu.DM.06G000190

NTD module (6):
Soltu.DM.02G011080, Soltu.DM.02G034620, Soltu.DM.07G000740, Soltu.DM.08G008400, Soltu.DM.10G023700, Soltu.DM.11G026240

MapMan bin: Chromatin organisation > nucleosome remodeling > INO80 chromatin remodeling complex
Identifier: 11.4.3
Parent bin: Chromatin organisation > nucleosome remodeling
Child terms with annotated genes: Chromatin organisation > nucleosome remodeling > INO80 chromatin remodeling complex > ATPase component *(Ino80) (1); Chromatin organisation > nucleosome remodeling > INO80 chromatin remodeling complex > component *(ARP5) (1); Chromatin organisation > nucleosome remodeling > INO80 chromatin remodeling complex > component *(ARP9) (1); Chromatin organisation > nucleosome remodeling > INO80 chromatin remodeling complex > component *(IES6) (1); Chromatin organisation > nucleosome remodeling > INO80 chromatin remodeling complex > component *(IES2) (3); Chromatin organisation > nucleosome remodeling > INO80 chromatin remodeling complex > NTD module (6)
